Tyrosine metabolism - Streptomyces nojiriensis
KEGG pathway snf00350
Organism: Streptomyces nojiriensis (Prokaryotes > Bacteria > Actinomycetota > Streptomyces)
Derived from the reference map by orthology, which does not show that the pathway is active here.
Only part of this genome's gene assignments is listed here.
Class: Metabolism > Amino acid metabolism

## Tyrosine degradation, tyrosine => homogentisate (module M00044, partly present)
Step 1: L-Tyrosine <=> 3-(4-Hydroxyphenyl)pyruvate. L-Tyrosine + 2-Oxoglutarate <=> 3-(4-Hydroxyphenyl)pyruvate + L-Glutamate (R00734, EC 2.6.1.1, 2.6.1.9). Catalysed by aspartate aminotransferase: aspB (JYK04_05072); aspartate aminotransferase: aspC_1 (JYK04_06729); histidinol-phosphate aminotransferase: JYK04_02531, hisC (JYK04_02732), pat_3 (JYK04_04342), pat_5 (JYK04_07103).
Step 2: 3-(4-Hydroxyphenyl)pyruvate => Homogentisate. 3-(4-Hydroxyphenyl)pyruvate + Oxygen <=> Homogentisate + CO2 (R02521, EC 1.13.11.27). Catalysed by 4-hydroxyphenylpyruvate dioxygenase: hpd (JYK04_03519).
Step 3: Homogentisate => 4-Maleylacetoacetate. Homogentisate + Oxygen <=> 4-Maleylacetoacetate (R02519, EC 1.13.11.5). Catalysed by homogentisate 1,2-dioxygenase: hmgA (JYK04_02374).
Step 4: 4-Maleylacetoacetate => 4-Fumarylacetoacetate. Reaction R03181.
Step 5: 4-Fumarylacetoacetate => Acetoacetate + Fumarate. Acetoacetate + Fumarate <=> 4-Fumarylacetoacetate + H2O (R01364, EC 3.7.1.2). Catalysed by fumarylacetoacetase: JYK04_05026.

## Further reactions
* 5-Carboxymethyl-2-hydroxymuconate <=> 5-Carboxy-2-oxohept-3-enedioate (R04379, EC 5.3.3.10). Catalysed by 5-carboxymethyl-2-hydroxymuconate isomerase: JYK04_04558.
* L-Tyrosine => 3,4-Dihydroxy-L-phenylalanine. L-Tyrosine + Oxygen <=> 3,4-Dihydroxy-L-phenylalanine + H2O (R00731, EC 1.14.18.1). Catalysed by tyrosinase: melC2_2 (JYK04_07745), melC2_3 (JYK04_07760).
* 3,4-Dihydroxyphenylacetaldehyde => 3,4-Dihydroxyphenylacetate. 3,4-Dihydroxyphenylacetaldehyde + NAD+ + H2O <=> 3,4-Dihydroxyphenylacetate + NADH + H+ (R03300, EC 1.2.1.39). Catalysed by phenylacetaldehyde dehydrogenase: puuC (JYK04_02102).
* 5,6-Dihydroxyindole => Indole-5,6-quinone. 2 5,6-Dihydroxyindole + Oxygen <=> 2 Indole-5,6-quinone + 2 H2O (R04884, EC 1.14.18.1). Catalysed by tyrosinase: melC2_2, melC2_3.
* Tyramine => 4-Hydroxyphenylacetaldehyde. Tyramine + H2O + Oxygen <=> 4-Hydroxyphenylacetaldehyde + Ammonia + Hydrogen peroxide (R02382, EC 1.4.3.4). Catalysed by monoamine oxidase: rebO (JYK04_06974).
* 4-Hydroxyphenylacetaldehyde <=> 4-Hydroxyphenylacetate. 4-Hydroxyphenylacetaldehyde + NAD+ + H2O <=> 4-Hydroxyphenylacetate + NADH + H+ (R02695, EC 1.2.1.39). Catalysed by phenylacetaldehyde dehydrogenase: puuC.
* 2,5-Dihydroxybenzoate => Maleylpyruvate. 2,5-Dihydroxybenzoate + Oxygen <=> Maleylpyruvate (R02656, EC 1.13.11.4). Catalysed by gentisate 1,2-dioxygenase: sdgD (JYK04_01133).
* Maleylpyruvate <=> 3-Fumarylpyruvate (R03868, EC 5.2.1.4). Catalysed by maleylpyruvate isomerase: JYK04_02599.
* L-Tyrosine => Dopaquinone. 3,4-Dihydroxy-L-phenylalanine + L-Tyrosine + Oxygen <=> Dopaquinone + 3,4-Dihydroxy-L-phenylalanine + H2O (R02078, EC 1.14.18.1). Catalysed by tyrosinase: melC2_2, melC2_3.
* Succinate semialdehyde => Succinate. Succinate semialdehyde + NAD+ + H2O <=> Succinate + NADH + H+ (R00713, EC 1.2.1.16). Catalysed by succinate-semialdehyde dehydrogenase / glutarate-semialdehyde dehydrogenase: gabD2 (JYK04_05178).
* Succinate semialdehyde => Succinate. Succinate semialdehyde + NADP+ + H2O <=> Succinate + NADPH + H+ (R00714, EC 1.2.1.16, 1.2.1.79). Catalysed by succinate-semialdehyde dehydrogenase / glutarate-semialdehyde dehydrogenase: gabD2.
* Dopamine => 3,4-Dihydroxyphenylacetaldehyde. Dopamine + H2O + Oxygen <=> 3,4-Dihydroxyphenylacetaldehyde + Ammonia + Hydrogen peroxide (R04300, EC 1.4.3.4). Catalysed by monoamine oxidase: rebO.
* 3-Methoxytyramine => 3-Methoxy-4-hydroxyphenylacetaldehyde. 3-Methoxytyramine + H2O + Oxygen <=> 3-Methoxy-4-hydroxyphenylacetaldehyde + Hydrogen peroxide + Ammonia (R04890, EC 1.4.3.4). Catalysed by monoamine oxidase: rebO.
* L-Noradrenaline => 3,4-Dihydroxymandelaldehyde. L-Noradrenaline + H2O + Oxygen <=> 3,4-Dihydroxymandelaldehyde + Ammonia + Hydrogen peroxide (R02532, EC 1.4.3.4). Catalysed by monoamine oxidase: rebO.
* L-Normetanephrine => 3-Methoxy-4-hydroxyphenylglycolaldehyde. L-Normetanephrine + H2O + Oxygen <=> 3-Methoxy-4-hydroxyphenylglycolaldehyde + Ammonia + Hydrogen peroxide (R04893, EC 1.4.3.4). Catalysed by monoamine oxidase: rebO.
* L-Adrenaline => 3,4-Dihydroxymandelaldehyde. L-Adrenaline + H2O + Oxygen <=> 3,4-Dihydroxymandelaldehyde + Methylamine + Hydrogen peroxide (R02919, EC 1.4.3.4). Catalysed by monoamine oxidase: rebO.
* L-Metanephrine => 3-Methoxy-4-hydroxyphenylglycolaldehyde. L-Metanephrine + H2O + Oxygen <=> 3-Methoxy-4-hydroxyphenylglycolaldehyde + Hydrogen peroxide + Methylamine (R04894, EC 1.4.3.4). Catalysed by monoamine oxidase: rebO.
* 3,4-Dihydroxyphenylethyleneglycol <=> 3,4-Dihydroxymandelaldehyde. 3,4-Dihydroxyphenylethyleneglycol + NAD+ <=> 3,4-Dihydroxymandelaldehyde + NADH + H+ (R04880, EC 1.1.1.1). Catalysed by S-(hydroxymethyl)glutathione dehydrogenase / alcohol dehydrogenase: JYK04_02366, adhB (JYK04_02992); alcohol dehydrogenase, propanol-preferring: adhT (JYK04_01130).
